One subsystem of AGORA2 Rhodococcus rhodochrous ATCC 21198, a genome-scale metabolic model of Rhodococcus rhodochrous ATCC 21198, version 2.01: 8 reactions and 8 genes.

reaction | equation | compartment | EC | gene rule | PMID
8-amino-7-oxononanoate synthase | L-alanine + H+ + Pimeloyl-CoA ⇌ 8-Amino-7-oxononanoate + CO2 + CoA | cytosol | 2.3.1.47 | g.214743.CDS.2819 | -
adenosylmethionine-8-amino-7-oxononanoate transaminase | 8-Amino-7-oxononanoate + S-Adenosyl-L-methionine ⇌ S-Adenosyl-4-methylthio-2-oxobutanoate + 7,8-Diaminononanoate | cytosol | 2.6.1.62 | g.214743.CDS.1053 or g.214743.CDS.2190 | -
dethiobiotin synthase | ATP + CO2 + 7,8-Diaminononanoate → ADP + Dethiobiotin + 3 H+ + phosphate | cytosol | 6.3.3.3 | g.214743.CDS.2017 | -
Biotin synthase | S-Adenosyl-L-methionine + Dethiobiotin + Sulfur → Biotin + 5-Deoxyadenosine + H+ + L-methionine | cytosol | 2.8.1.6 | g.214743.CDS.2112 | -
biotin-[acetyl-CoA-carboxylase] ligase, irreversible | Biotinyl-5-AMP + Diphosphate → ATP + Biotin + H+ | cytosol | 6.2.1.11, 6.3.4.9, 6.3.4.10, 6.3.4.11, 6.3.4.15 | g.214743.CDS.4248 | -
Biotin sulfoxide reductase | d-biotin d-sulfoxide + H+ + NADH → Biotin + H2O + NAD+ | cytosol | 1.-.-.- | g.214743.CDS.1905 | -
Biotin sulfoxide reductase | d-biotin d-sulfoxide + H+ + NADPH → Biotin + H2O + NADP+ | cytosol | 1.-.-.- | g.214743.CDS.1905 | -
biotin-carboxyl-carrier-protein:carbon-dioxide ligase (ADP-forming) | Holocarboxylase (biotin covalent bound to Lys residue of apoC) + ATP + Bicarbonate → ADP + Carboxybiotin-carboxyl-carrier protein + H+ + phosphate | cytosol | - | g.214743.CDS.4248 and unknown gene and g.214743.CDS.4826 and g.214743.CDS.4826 | -

Subsystem: Biotin metabolism